L-methionine biosynthesis via de novo pathway in Paractinoplanes brasiliensis

Class: Amino-acid biosynthesis. Proteins placed by automatic annotation (unreviewed entries).

Sub-pathway: L-homoserine from L-aspartate
Step 1 of 3: aspartate kinase (EC 2.7.2.4). Genes: C8E87_3510 (A0A4R6JUG3)
  L-aspartate + ATP = 4-phospho-L-aspartate + ADP [RHEA:23776]
Step 2 of 3: aspartate-semialdehyde dehydrogenase (EC 1.2.1.11). Genes: asd (C8E87_1502, A0A4R6JPK8), asd (C8E87_3511, A0A4V3C803)
  L-aspartate 4-semialdehyde + phosphate + NADP(+) = 4-phospho-L-aspartate + NADPH + H(+) [RHEA:24284]
Step 3 of 3: homoserine dehydrogenase (EC 1.1.1.3). Genes: C8E87_4198 (A0A4R6JUQ4)
  L-homoserine + NAD(+) = L-aspartate 4-semialdehyde + NADH + H(+) [RHEA:15757]
  L-homoserine + NADP(+) = L-aspartate 4-semialdehyde + NADPH + H(+) [RHEA:15761]

Sub-pathway: L-methionine from L-homocysteine (MetH route)
Step 1 of 1: methionine synthase (EC 2.1.1.13). Genes: C8E87_1120 (A0A4R6JQ40)
  (6S)-5-methyl-5,6,7,8-tetrahydrofolate + L-homocysteine = (6S)-5,6,7,8-tetrahydrofolate + L-methionine [RHEA:11172]
